Thymidylate biosynthesis in Thiobacillus denitrificans ATCC 25259

Genome GCF_000012745.1 (Betaproteobacteria); 5 of 7 orthologous groups present.

- NrdD, Anaerobic ribonucleoside-triphosphate reductase (COG1328; EC 1.1.98.6): TBD_RS10900 (WP_011312683.1, 676 aa)
- Dcd, dCTP deaminase (COG0717; EC 3.5.4.13): TBD_RS10575 (WP_011312619.1, 188 aa)
- Dut, dUTP pyrophosphatase (dUTPase) (COG0756; EC 3.6.1.23): TBD_RS12975 (WP_011313098.1, 146 aa)
- ThyA, Thymidylate synthase (COG0207; EC 2.1.1.45): TBD_RS10240 (WP_011312552.1, 264 aa)
- Tmk, Thymidylate kinase (COG0125; EC 2.7.4.9): TBD_RS07715 (WP_011312055.1, 204 aa)
Not found in this genome: Dut2 (COG4508), ThyX (COG1351)
